1,4-dihydroxy-2-naphthoate biosynthesis in Adhaeribacter soli

Class: Quinol/quinone metabolism. Proteins placed by automatic annotation (unreviewed entries).

Sub-pathway: 1,4-dihydroxy-2-naphthoate from chorismate
Step 2 of 7: 2-succinyl-5-enolpyruvyl-6-hydroxy-3-cyclohexene-1-carboxylic-acid synthase (EC 2.2.1.9). Genes: menD (F0P94_02615, A0A5N1J501)
  isochorismate + 2-oxoglutarate + H(+) = 5-enolpyruvoyl-6-hydroxy-2-succinyl-cyclohex-3-ene-1-carboxylate + CO2 [RHEA:25593]
Step 6 of 7: 1,4-dihydroxy-2-naphthoyl-CoA synthase (EC 4.1.3.36). Genes: menB (F0P94_02605, A0A5N1JAU8)
  2-succinylbenzoyl-CoA + H(+) = 1,4-dihydroxy-2-naphthoyl-CoA + H2O [RHEA:26562]
